Organism: Strongyloides venezuelensis. Proteins placed by automatic annotation (unreviewed entries).

Member: alpha-1,3-mannosyl-glycoprotein 2-beta-N-acetylglucosaminyltransferase (EC 2.4.1.101). Genes: A0A0K0FK34, A0A0K0FKB2
  N(4)-(alpha-D-Man-(1->3)-[alpha-D-Man-(1->3)-[alpha-D-Man-(1->6)]-alpha-D-Man-(1->6)]-beta-D-Man-(1->4)-beta-D-GlcNAc-(1->4)-beta-D-GlcNAc)-L-asparaginyl-[protein] (N-glucan mannose isomer 5A1,2) + UDP-N-acetyl-alpha-D-glucosamine = N(4)-{beta-D-GlcNAc-(1->2)-alpha-D-Man-(1->3)-[alpha-D-Man-(1->3)-[alpha-D-Man-(1->6)]-alpha-D-Man-(1->6)]-beta-D-Man-(1->4)-beta-D-GlcNAc-(1->4)-beta-D-GlcNAc}-L-asparaginyl-[protein] + UDP + H(+) [RHEA:11456]
Member: alpha-1,6-mannosyl-glycoprotein 2-beta-N-acetylglucosaminyltransferase (EC 2.4.1.143). Genes: A0A0K0EWV3, A0A0K0FS80, A0A0K0FSM7, A0A0K0FTG0, A0A0K0FVG4
  an N(4)-{beta-D-GlcNAc-(1->2)-alpha-D-Man-(1->3)-[alpha-D-Man-(1->6)]-beta-D-Man-(1->4)-beta-D-GlcNAc-(1->4)-beta-D-GlcNAc}-L-asparaginyl-[protein] + UDP-N-acetyl-alpha-D-glucosamine = N(4)-{beta-D-GlcNAc-(1->2)-alpha-D-Man-(1->3)-[beta-D-GlcNAc-(1->2)-alpha-D-Man-(1->6)]-beta-D-Man-(1->4)-beta-D-GlcNAc-(1->4)-beta-D-GlcNAc}-L-asparaginyl-[protein] + UDP + H(+) [RHEA:12941]
Member: UDP-N-acetylglucosamine--dolichyl-phosphate N-acetylglucosaminephosphotransferase (EC 2.7.8.15). Genes: A0A0K0F1F8
  a di-trans,poly-cis-dolichyl phosphate + UDP-N-acetyl-alpha-D-glucosamine = an N-acetyl-alpha-D-glucosaminyl-diphospho-di-trans,poly-cis-dolichol + UMP [RHEA:13289]
Member: dolichyl-phosphate-mannose--protein mannosyltransferase (EC 2.4.1.109). Genes: A0A0K0FCF5
  a di-trans,poly-cis-dolichyl beta-D-mannosyl phosphate + L-seryl-[protein] = 3-O-(alpha-D-mannosyl)-L-seryl-[protein] + a di-trans,poly-cis-dolichyl phosphate + H(+) [RHEA:17377]
  a di-trans,poly-cis-dolichyl beta-D-mannosyl phosphate + L-threonyl-[protein] = 3-O-(alpha-D-mannosyl)-L-threonyl-[protein] + a di-trans,poly-cis-dolichyl phosphate + H(+) [RHEA:53396]
Member: dolichyl-phosphate beta-D-mannosyltransferase (EC 2.4.1.83). Genes: A0A0K0FY91
  a di-trans,poly-cis-dolichyl phosphate + GDP-alpha-D-mannose = a di-trans,poly-cis-dolichyl beta-D-mannosyl phosphate + GDP [RHEA:21184]
Member: dolichyl-diphosphooligosaccharide--protein glycotransferase (EC 2.4.99.18). Genes: A0A0K0F7M4, A0A0K0FLC4
  a di-trans,poly-cis-dolichyl diphosphooligosaccharide + L-asparaginyl-[protein] = N(4)-(oligosaccharide-(1->4)-N-acetyl-beta-D-glucosaminyl-(1->4)-N-acetyl-beta-D-glucosaminyl)-L-asparaginyl-[protein] + a di-trans,poly-cis-dolichyl diphosphate + H(+) [RHEA:22980]
Member: galactosylgalactosylxylosylprotein 3-beta-glucuronosyltransferase (EC 2.4.1.135). Genes: A0A0K0F788, A0A0K0F7K6, A0A0K0FDN5, A0A0K0G3C2
  3-O-(beta-D-galactosyl-(1->3)-beta-D-galactosyl-(1->4)-beta-D-xylosyl)-L-seryl-[protein] + UDP-alpha-D-glucuronate = 3-O-(beta-D-GlcA-(1->3)-beta-D-Gal-(1->3)-beta-D-Gal-(1->4)-beta-D-Xyl)-L-seryl-[protein] + UDP + H(+) [RHEA:24168]
Member: GDP-Man:Man2GlcNAc2-PP-dolichol alpha-1,6-mannosyltransferase (EC 2.4.1.257); GDP-Man:Man1GlcNAc2-PP-dolichol alpha-1,3-mannosyltransferase (EC 2.4.1.132). Genes: A0A0K0EWD1, A0A0K0FU57
  an alpha-D-Man-(1->3)-beta-D-Man-(1->4)-beta-D-GlcNAc-(1->4)-alpha-D-GlcNAc-diphospho-di-trans,poly-cis-dolichol + GDP-alpha-D-mannose = an alpha-D-Man-(1->3)-[alpha-D-Man-(1->6)]-beta-D-Man-(1->4)-beta-D-GlcNAc-(1->4)-alpha-D-GlcNAc-diphospho-di-trans,poly-cis-dolichol + GDP + H(+) [RHEA:29519]
  a beta-D-Man-(1->4)-beta-D-GlcNAc-(1->4)-alpha-D-GlcNAc-diphospho-di-trans,poly-cis-dolichol + GDP-alpha-D-mannose = an alpha-D-Man-(1->3)-beta-D-Man-(1->4)-beta-D-GlcNAc-(1->4)-alpha-D-GlcNAc-diphospho-di-trans,poly-cis-dolichol + GDP + H(+) [RHEA:29515]
Member: GDP-Man:Man3GlcNAc2-PP-dolichol alpha-1,2-mannosyltransferase (EC 2.4.1.131). Genes: A0A0K0F7Y7
  an alpha-D-Man-(1->3)-[alpha-D-Man-(1->6)]-beta-D-Man-(1->4)-beta-D-GlcNAc-(1->4)-alpha-D-GlcNAc-diphospho-di-trans,poly-cis-dolichol + 2 GDP-alpha-D-mannose = an alpha-D-Man-(1->2)-alpha-D-Man-(1->2)-alpha-D-Man-(1->3)-[alpha-D-Man-(1->6)]-beta-D-Man-(1->4)-beta-D-GlcNAc-(1->4)-alpha-D-GlcNAc-diphospho-di-trans,poly-cis-dolichol + 2 GDP + 2 H(+) [RHEA:29523]
Member: dolichyl-P-Man:Man7GlcNAc2-PP-dolichol alpha-1,6-mannosyltransferase (EC 2.4.1.260). Genes: A0A0K0F3X6
  an alpha-D-Man-(1->2)-alpha-D-Man-(1->2)-alpha-D-Man-(1->3)-[alpha-D-Man-(1->2)-alpha-D-Man-(1->3)-alpha-D-Man-(1->6)]-beta-D-Man-(1->4)-beta-D-GlcNAc-(1->4)-alpha-D-GlcNAc-diphospho-di-trans,poly-cis-dolichol + a di-trans,poly-cis-dolichyl beta-D-mannosyl phosphate = an alpha-D-Man-(1->2)-alpha-D-Man-(1->2)-alpha-D-Man-(1->3)-[alpha-D-Man-(1->2)-alpha-D-Man-(1->3)-[alpha-D-Man-(1->6)]-alpha-D-Man-(1->6)]-beta-D-Man-(1->4)-beta-D-GlcNAc-(1->4)-alpha-D-GlcNAc-diphospho-di-trans,poly-cis-dolichol + a di-trans,poly-cis-dolichyl phosphate + H(+) [RHEA:29535]
Member: ditrans,polycis-polyprenyl diphosphate synthase [(2E,6E)-farnesyl diphosphate specific] (EC 2.5.1.87). Genes: A0A0K0FHV1
  n isopentenyl diphosphate + (2E,6E)-farnesyl diphosphate = a di-trans,poly-cis-polyprenyl diphosphate + n diphosphate [RHEA:53008]
Member: peptide-O-fucosyltransferase (EC 2.4.1.221). Genes: A0A0K0FVI9
  L-threonyl-[protein] + GDP-beta-L-fucose = 3-O-(alpha-L-fucosyl)-L-threonyl-[protein] + GDP + H(+) [RHEA:70491]
  L-seryl-[protein] + GDP-beta-L-fucose = 3-O-(alpha-L-fucosyl)-L-seryl-[protein] + GDP + H(+) [RHEA:63644]
Member: polyprenal reductase (EC 1.3.1.94). Genes: A0A0K0F8W4
  a di-trans,poly-cis-dolichal + NADP(+) = a di-trans,poly-cis-polyprenal + NADPH + H(+) [RHEA:80727]
Other members. Genes: A0A0K0ETT9, A0A0K0EUU4, A0A0K0EWE5, A0A0K0EX34, A0A0K0EY23, A0A0K0EYK9, A0A0K0EYR5, A0A0K0EZU6, A0A0K0F0S1, A0A0K0F4Q3, A0A0K0F560, A0A0K0F5J3, A0A0K0F6E7, A0A0K0F842, A0A0K0F8J5, A0A0K0F945, A0A0K0F9Z5, A0A0K0FA21, A0A0K0FCR2, A0A0K0FDX5, A0A0K0FF18, A0A0K0FFD0, A0A0K0FI39, A0A0K0FJE0, A0A0K0FK18, A0A0K0FM95, A0A0K0FMX6, A0A0K0FN24, A0A0K0FQN9, A0A0K0FQV9, A0A0K0FSM6, A0A0K0FTL6, A0A0K0FTM5, A0A0K0FTP1, A0A0K0FUF7, A0A0K0FVY7, A0A0K0FXU4, A0A0K0FYJ5, A0A0K0G119, A0A0K0G1V2, A0A0K0G297, A0A0K0G3C1, A0A0K0G3E8

Pathway: protein glycosylation (protein modification) in Strongyloides venezuelensis.
